Pathway: Valine, leucine and isoleucine biosynthesis - Corynebacterium stationis
KEGG pathway csta00290
Organism: Corynebacterium stationis (Prokaryotes > Bacteria > Actinomycetota > Corynebacterium)
Projected from a reference pathway through KEGG orthologs, so not all of it need apply to this organism.
Class: Metabolism > Amino acid metabolism

## Valine/isoleucine biosynthesis, pyruvate => valine / 2-oxobutanoate => isoleucine (module M00019, complete in this genome)
1) Pyruvate => (S)-2-Acetolactate. (S)-2-Acetolactate + CO2 <=> 2 Pyruvate (R00226, EC 2.2.1.6). Catalysed by acetolactate synthase I/II/III large subunit: CSTAT_03585, CSTAT_03625, CSTAT_07665, CSTAT_11150; acetolactate synthase I/III small subunit: CSTAT_07660.
2) (S)-2-Acetolactate <=> 3-Hydroxy-3-methyl-2-oxobutanoic acid (R05071, EC 1.1.1.86). Catalysed by ketol-acid reductoisomerase: CSTAT_07655.
3) 3-Hydroxy-3-methyl-2-oxobutanoic acid <=> (R)-2,3-Dihydroxy-3-methylbutanoate. (R)-2,3-Dihydroxy-3-methylbutanoate + NADP+ <=> 3-Hydroxy-3-methyl-2-oxobutanoic acid + NADPH + H+ (R04440, EC 1.1.1.86). Catalysed by ketol-acid reductoisomerase: CSTAT_07655.
  Alternative to steps 2-3: (S)-2-Acetolactate => (R)-2,3-Dihydroxy-3-methylbutanoate. (R)-2,3-Dihydroxy-3-methylbutanoate + NADP+ <=> (S)-2-Acetolactate + NADPH + H+ (R04439, EC 1.1.1.86). Catalysed by ketol-acid reductoisomerase: CSTAT_07655.
4) (R)-2,3-Dihydroxy-3-methylbutanoate => 3-Methyl-2-oxobutanoic acid. (R)-2,3-Dihydroxy-3-methylbutanoate <=> 3-Methyl-2-oxobutanoic acid + H2O (R04441, EC 4.2.1.9). Catalysed by dihydroxy-acid dehydratase: CSTAT_07675.
5) 3-Methyl-2-oxobutanoic acid => L-Valine. L-Valine + 2-Oxoglutarate <=> 3-Methyl-2-oxobutanoic acid + L-Glutamate (R01214, EC 2.6.1.42). Catalysed by branched-chain amino acid aminotransferase: CSTAT_04645.
6) New starting compound: 2-Oxobutanoate => (S)-2-Aceto-2-hydroxybutanoate. Pyruvate + 2-Oxobutanoate <=> (S)-2-Aceto-2-hydroxybutanoate + CO2 (R08648, EC 2.2.1.6). Catalysed by acetolactate synthase I/II/III large subunit: CSTAT_03585, CSTAT_03625, CSTAT_07665, CSTAT_11150; acetolactate synthase I/III small subunit: CSTAT_07660.
7) (S)-2-Aceto-2-hydroxybutanoate <=> (R)-3-Hydroxy-3-methyl-2-oxopentanoate (R05069, EC 1.1.1.86). Catalysed by ketol-acid reductoisomerase: CSTAT_07655.
8) (R)-3-Hydroxy-3-methyl-2-oxopentanoate <=> (R)-2,3-Dihydroxy-3-methylpentanoate. (R)-2,3-Dihydroxy-3-methylpentanoate + NADP+ <=> (R)-3-Hydroxy-3-methyl-2-oxopentanoate + NADPH + H+ (R05068, EC 1.1.1.86). Catalysed by ketol-acid reductoisomerase: CSTAT_07655.
9) (R)-2,3-Dihydroxy-3-methylpentanoate => (S)-3-Methyl-2-oxopentanoic acid. (R)-2,3-Dihydroxy-3-methylpentanoate <=> (S)-3-Methyl-2-oxopentanoic acid + H2O (R05070, EC 4.2.1.9). Catalysed by dihydroxy-acid dehydratase: CSTAT_07675.
10) (S)-3-Methyl-2-oxopentanoic acid => L-Isoleucine. L-Isoleucine + 2-Oxoglutarate <=> (S)-3-Methyl-2-oxopentanoic acid + L-Glutamate (R02199, EC 2.6.1.42). Catalysed by branched-chain amino acid aminotransferase: CSTAT_04645.

## Leucine biosynthesis, 2-oxoisovalerate => 2-oxoisocaproate (module M00432, complete in this genome)
1) 3-Methyl-2-oxobutanoic acid + Acetyl-CoA => alpha-Isopropylmalate. alpha-Isopropylmalate + CoA <=> Acetyl-CoA + 3-Methyl-2-oxobutanoic acid + H2O (R01213, EC 2.3.3.13). Catalysed by 2-isopropylmalate synthase: CSTAT_01490.
2) alpha-Isopropylmalate <=> (2R,3S)-3-Isopropylmalate. alpha-Isopropylmalate <=> 2-Isopropylmaleate + H2O (R03968, EC 4.2.1.33). Catalysed by 3-isopropylmalate/(R)-2-methylmalate dehydratase large subunit: CSTAT_07405; 3-isopropylmalate/(R)-2-methylmalate dehydratase small subunit: CSTAT_07400. Then: (2R,3S)-3-Isopropylmalate <=> 2-Isopropylmaleate + H2O (R04001, EC 4.2.1.33). Catalysed by 3-isopropylmalate/(R)-2-methylmalate dehydratase large subunit: CSTAT_07405; 3-isopropylmalate/(R)-2-methylmalate dehydratase small subunit: CSTAT_07400.
3) (2R,3S)-3-Isopropylmalate => 4-Methyl-2-oxopentanoate. (2R,3S)-3-Isopropylmalate + NAD+ <=> (2S)-2-Isopropyl-3-oxosuccinate + NADH + H+ (R04426, EC 1.1.1.85). Catalysed by 3-isopropylmalate dehydrogenase: CSTAT_07630. Then: 4-Methyl-2-oxopentanoate + CO2 <=> (2S)-2-Isopropyl-3-oxosuccinate (R01652). Non-enzymatic.

## Isoleucine biosynthesis, pyruvate => 2-oxobutanoate (module M00535, partly present)
1) Pyruvate => (R)-2-Methylmalate. Reaction R07399. No gene is listed for this step.
2) (R)-2-Methylmalate => 2-Methylmaleate. (R)-2-Methylmalate <=> 2-Methylmaleate + H2O (R03896, EC 4.2.1.35). Catalysed by 3-isopropylmalate/(R)-2-methylmalate dehydratase large subunit: CSTAT_07405; 3-isopropylmalate/(R)-2-methylmalate dehydratase small subunit: CSTAT_07400.
3) 2-Methylmaleate => D-erythro-3-Methylmalate. 2-Methylmaleate + H2O <=> D-erythro-3-Methylmalate (R03898, EC 4.2.1.35). Catalysed by 3-isopropylmalate/(R)-2-methylmalate dehydratase large subunit: CSTAT_07405; 3-isopropylmalate/(R)-2-methylmalate dehydratase small subunit: CSTAT_07400.
4) D-erythro-3-Methylmalate => 2-Oxobutanoate. 2-Oxobutanoate + CO2 + NADH + H+ <=> D-erythro-3-Methylmalate + NAD+ (R00994, EC 1.1.1.85). Catalysed by 3-isopropylmalate dehydrogenase: CSTAT_07630.

## Further reactions
  L-Threonine => 2-Oxobutanoate. L-Threonine <=> 2-Oxobutanoate + Ammonia (R00996, EC 4.3.1.19). Catalysed by threonine dehydratase: CSTAT_04965.
  3-Methyl-2-oxobutanoic acid <=> L-Valine. L-Valine + Pyruvate <=> 3-Methyl-2-oxobutanoic acid + L-Alanine (R01215, EC 2.6.1.66). Catalysed by alanine-synthesizing transaminase: CSTAT_11945.
  L-Leucine <=> 4-Methyl-2-oxopentanoate. L-Leucine + 2-Oxoglutarate <=> 4-Methyl-2-oxopentanoate + L-Glutamate (R01090, EC 2.6.1.42). Catalysed by branched-chain amino acid aminotransferase: CSTAT_04645.

## Modules complete in this genome
  Valine/isoleucine biosynthesis, pyruvate => valine / 2-oxobutanoate => isoleucine (M00019)
  Isoleucine biosynthesis, threonine => 2-oxobutanoate => isoleucine (M00570)
  Leucine biosynthesis, 2-oxoisovalerate => 2-oxoisocaproate (M00432)
